Organism: Oryza sativa Kitaake
Source: MapMan bin assignment (PLAZA 5.0)

Genes assigned to this bin (1):
- OsKitaake02g102600

MapMan bin: Polyamine metabolism > spermidine biosynthesis > thermospermine synthase
Identifier: 8.2.4
Parent bin: Polyamine metabolism > spermidine biosynthesis
